# Pavir.1KG418500 targets (part 7 of 14)

Organism: Panicum virgatum
Source: PlantRegMap

Genes with the motif in their promoter, continued:
Pavir.1KG408100, Pavir.1KG522800, Pavir.4NG156300, Pavir.5KG155500, Pavir.3KG110300, Pavir.5KG249300, Pavir.2NG647200, Pavir.2KG566700, Pavir.5KG393200, Pavir.3KG545100, Pavir.1NG457800, Pavir.5KG644000, Pavir.2KG214100, Pavir.8KG222200, Pavir.1KG253000, Pavir.8NG160400, Pavir.9KG207500, Pavir.9NG602000, Pavir.4KG371000, Pavir.9KG493200, Pavir.9KG214900, Pavir.2KG107600, Pavir.9NG775900, Pavir.5NG217700, Pavir.3NG135900,
Pavir.3KG128600, Pavir.7NG447400, Pavir.9KG033300, Pavir.2NG240100, Pavir.5NG195600, Pavir.2KG566400, Pavir.5NG016000, Pavir.J501900, Pavir.3KG260700, Pavir.9KG369900, Pavir.4KG037400, Pavir.2NG470100, Pavir.7KG240700, Pavir.J445200, Pavir.7NG212300, Pavir.6KG337400, Pavir.3NG235800, Pavir.9KG115100, Pavir.1NG386700, Pavir.3KG541500, Pavir.4NG185600, Pavir.7KG385700, Pavir.8KG264800, Pavir.3KG294700, Pavir.4KG285300,
Pavir.9NG585800, Pavir.5KG649000, Pavir.8KG009500, Pavir.5NG465000, Pavir.8KG179300, Pavir.9NG307200, Pavir.3NG117900, Pavir.9NG324100, Pavir.5KG202400, Pavir.9NG814400, Pavir.5KG132200, Pavir.3KG000100, Pavir.4KG147400, Pavir.1KG471600, Pavir.3KG065100, Pavir.2KG243100, Pavir.7NG365500, Pavir.1NG057100, Pavir.J556800, Pavir.5KG616200, Pavir.1KG182500, Pavir.9NG027100, Pavir.4KG317800, Pavir.5KG444200, Pavir.5NG231600,
Pavir.2KG123300, Pavir.7KG382200, Pavir.5NG335900, Pavir.4NG254400, Pavir.1KG203000, Pavir.6KG392300, Pavir.5KG557400, Pavir.7NG221300, Pavir.9NG808000, Pavir.9NG074300, Pavir.5NG115000, Pavir.1NG313200, Pavir.7KG224700, Pavir.5KG350600, Pavir.7NG083700, Pavir.1KG198100, Pavir.5KG737500, Pavir.5KG525700, Pavir.9NG197600, Pavir.9NG445700, Pavir.9NG030400, Pavir.3KG379100, Pavir.9KG493500, Pavir.5NG171200, Pavir.4NG251100,
Pavir.2NG103500, Pavir.8KG351000, Pavir.9NG518100, Pavir.7KG377300, Pavir.8KG134900, Pavir.2KG544300, Pavir.7KG053800, Pavir.4NG094000, Pavir.9NG704500, Pavir.4NG326000, Pavir.3KG355400, Pavir.7NG332700, Pavir.6KG154000, Pavir.1KG447600, Pavir.6KG110100, Pavir.8KG147100, Pavir.2KG117800, Pavir.5NG093500, Pavir.9KG230400, Pavir.1NG474200, Pavir.9NG067100, Pavir.2KG518700, Pavir.6KG297700, Pavir.4KG195500, Pavir.1NG330300,
Pavir.6KG051300, Pavir.8KG084200, Pavir.5NG282300, Pavir.1KG332900, Pavir.2NG451200, Pavir.8NG327000, Pavir.5NG416000, Pavir.3KG555700, Pavir.4KG062400, Pavir.7KG054600, Pavir.2KG442500, Pavir.3KG513700, Pavir.9KG459400, Pavir.2KG380600, Pavir.7NG383900, Pavir.5KG550100, Pavir.6NG239400, Pavir.2KG524900, Pavir.7KG313100, Pavir.9KG288800, Pavir.1KG363200, Pavir.7KG356300, Pavir.4NG110500, Pavir.3KG401700, Pavir.9KG440100,
Pavir.7NG028400, Pavir.7KG218100, Pavir.9NG246900, Pavir.4KG123100, Pavir.1KG151300, Pavir.7KG229300, Pavir.5KG084700, Pavir.9NG440500, Pavir.9KG530700, Pavir.9NG590000, Pavir.3NG023900, Pavir.4NG135100, Pavir.1KG181600, Pavir.5KG046000, Pavir.5NG329200, Pavir.7KG062000, Pavir.1NG425900, Pavir.5KG047300, Pavir.2NG569600, Pavir.4NG041500, Pavir.J393200, Pavir.2NG093700, Pavir.3KG308500, Pavir.3KG561200, Pavir.7NG192300,
Pavir.5KG385900, Pavir.3KG301800, Pavir.9NG243400, Pavir.7KG412600, Pavir.4KG222700, Pavir.J168000, Pavir.J124700, Pavir.2NG374400, Pavir.1KG516600, Pavir.5NG590400, Pavir.7NG001500, Pavir.J469000, Pavir.3KG376400, Pavir.9KG538500, Pavir.2KG403200, Pavir.6KG019000, Pavir.2NG262900, Pavir.2NG510800, Pavir.1NG472800, Pavir.1NG368700, Pavir.6NG195600, Pavir.5NG210600, Pavir.5NG524400, Pavir.2KG336700, Pavir.6KG037800,
Pavir.8NG294700, Pavir.7NG189200, Pavir.5KG353300, Pavir.3NG080300, Pavir.3NG227300, Pavir.9NG564700, Pavir.4NG001100, Pavir.9NG033300, Pavir.2NG232900, Pavir.J136600, Pavir.7NG060400, Pavir.9KG402800, Pavir.9NG572800, Pavir.5KG448000, Pavir.6NG059500, Pavir.7NG274000, Pavir.2KG575500, Pavir.3KG241600, Pavir.2NG185400, Pavir.9NG822100, Pavir.8KG032300, Pavir.8NG322800, Pavir.1KG261400, Pavir.7NG335200, Pavir.2NG606700,
Pavir.J352000, Pavir.4KG177300, Pavir.8KG195600, Pavir.9NG550800, Pavir.J350500, Pavir.3NG244400, Pavir.5NG266700, Pavir.8NG017800, Pavir.1KG325700, Pavir.5NG455600, Pavir.9NG611500, Pavir.4NG042400, Pavir.1KG466400, Pavir.9KG455400, Pavir.3NG022700, Pavir.4NG121800, Pavir.9KG030300, Pavir.8KG219700, Pavir.9KG607000, Pavir.1KG043700, Pavir.9KG020200, Pavir.5KG709600, Pavir.3KG460000, Pavir.9NG853900, Pavir.9NG264600,
Pavir.9KG406500, Pavir.2KG011300, Pavir.6KG153800, Pavir.3KG027800, Pavir.9NG231200, Pavir.J639200, Pavir.4NG320500, Pavir.6KG335800, Pavir.1NG033400, Pavir.4NG253600, Pavir.8NG313400, Pavir.5KG628800, Pavir.9NG401300, Pavir.3KG034700, Pavir.5NG642600, Pavir.9KG020100, Pavir.7NG190800, Pavir.2NG010000, Pavir.5KG168400, Pavir.5NG220300, Pavir.5KG490200, Pavir.9NG766000, Pavir.8KG080900, Pavir.9KG071800, Pavir.4KG120800,
Pavir.9KG415900, Pavir.J140400, Pavir.9NG398000, Pavir.8NG254200, Pavir.9NG086800, Pavir.5KG091100, Pavir.9KG032500, Pavir.2NG172300, Pavir.8KG095600, Pavir.3NG235400, Pavir.3NG279800, Pavir.5NG359100, Pavir.1NG117100, Pavir.5KG579100, Pavir.5KG506700, Pavir.9NG396700, Pavir.6KG018200, Pavir.5NG549300, Pavir.1NG059400, Pavir.J094700, Pavir.4NG200400, Pavir.1KG174200, Pavir.1KG211200, Pavir.5KG356700, Pavir.J402700,
Pavir.8KG200600, Pavir.9NG832200, Pavir.1KG481200, Pavir.4KG021300, Pavir.8NG112600, Pavir.2KG596500, Pavir.2KG377000, Pavir.5NG205500, Pavir.2NG011700, Pavir.3NG074300, Pavir.9KG017400, Pavir.1NG048800, Pavir.3NG253700, Pavir.4KG218600, Pavir.1KG363000, Pavir.3NG185400, Pavir.J359000, Pavir.2NG455600, Pavir.6NG164100, Pavir.2KG018100, Pavir.1NG411500, Pavir.6KG067500, Pavir.9KG575300, Pavir.8KG268000, Pavir.J228200,
Pavir.3KG012300, Pavir.3KG146500, Pavir.9KG406900, Pavir.5NG046300, Pavir.9NG216000, Pavir.8KG151900, Pavir.8KG307600, Pavir.3KG321500, Pavir.7KG008200, Pavir.7KG013300, Pavir.1NG435400, Pavir.8KG302800, Pavir.1KG368800, Pavir.9NG629500, Pavir.2KG037500, Pavir.9NG289600, Pavir.1NG176500, Pavir.9NG833400, Pavir.7NG381700, Pavir.5NG001100, Pavir.9NG672700, Pavir.3KG349300, Pavir.8KG257700, Pavir.4KG014500, Pavir.9KG347900,
Pavir.J411500, Pavir.J707100, Pavir.4NG262500, Pavir.J430400, Pavir.4KG017000, Pavir.3NG187400, Pavir.7NG219800, Pavir.6KG032700, Pavir.6NG276000, Pavir.J715300, Pavir.8KG399900, Pavir.J520100, Pavir.2KG149100, Pavir.2NG029600, Pavir.9NG130400, Pavir.1KG193100, Pavir.7NG290400, Pavir.4NG036900, Pavir.3KG052500, Pavir.1KG097200, Pavir.9NG819500, Pavir.J177800, Pavir.3KG053200, Pavir.4NG291800, Pavir.1KG522400,
Pavir.3KG538400, Pavir.2NG201500, Pavir.3KG301700, Pavir.8NG127800, Pavir.1KG292300, Pavir.6KG383000, Pavir.2NG278300, Pavir.9KG457400, Pavir.9KG551700, Pavir.4KG298100, Pavir.2NG559100, Pavir.2NG248200, Pavir.9NG540100, Pavir.9NG408300, Pavir.5NG214600, Pavir.2KG359600, Pavir.1NG204300, Pavir.2KG106800, Pavir.3KG189500, Pavir.9KG507000, Pavir.5KG443100, Pavir.3KG333200, Pavir.2NG159700, Pavir.6NG144300, Pavir.2KG113000,
Pavir.2KG072300, Pavir.J577500, Pavir.3NG022900, Pavir.J452500, Pavir.1KG032800, Pavir.9KG107900, Pavir.6NG178300, Pavir.J430200, Pavir.J508700, Pavir.9KG381500, Pavir.2NG054900, Pavir.5NG164100, Pavir.7NG272600, Pavir.9KG281400, Pavir.8NG042100, Pavir.6KG285400, Pavir.1KG077800, Pavir.2NG434200, Pavir.9KG554300, Pavir.7KG011700, Pavir.2NG107100, Pavir.8NG129100, Pavir.6KG287500, Pavir.5NG124900, Pavir.7NG332600,
Pavir.5KG169900, Pavir.3KG493500, Pavir.7KG045400, Pavir.1NG316200, Pavir.1KG427200, Pavir.4KG285100, Pavir.2NG033100, Pavir.5KG545300, Pavir.2KG062400, Pavir.3KG542900, Pavir.3KG504700, Pavir.8NG285600, Pavir.4KG099500, Pavir.9NG745200, Pavir.5KG228500, Pavir.7NG381800, Pavir.1NG479100, Pavir.5KG507700, Pavir.5NG101600, Pavir.1KG082500, Pavir.7NG199100, Pavir.2NG328500, Pavir.1NG516700, Pavir.6NG025700, Pavir.J054200,
Pavir.9NG716500, Pavir.5KG461700, Pavir.1KG456700, Pavir.8NG216500, Pavir.7KG151800, Pavir.6NG335900, Pavir.9KG487800, Pavir.5KG612200, Pavir.9NG835000, Pavir.6NG255300, Pavir.9NG027900, Pavir.9NG162800, Pavir.2NG297500, Pavir.1KG013500, Pavir.8NG127500, Pavir.3NG286200, Pavir.5KG486300, Pavir.1KG081800, Pavir.4NG124100, Pavir.J476500, Pavir.1NG081100, Pavir.2NG307300, Pavir.7KG110400, Pavir.9KG150300, Pavir.9NG664200,
Pavir.1KG073700, Pavir.2NG192700, Pavir.J707400, Pavir.9KG322800, Pavir.5KG741600, Pavir.9KG199800, Pavir.7KG363000, Pavir.6KG248300, Pavir.9KG168900, Pavir.3NG263000, Pavir.3KG085700, Pavir.6NG331300, Pavir.9NG002300, Pavir.7NG221600, Pavir.6NG171500, Pavir.7NG003700, Pavir.5NG524800, Pavir.4NG018500, Pavir.5KG547500, Pavir.9NG013400, Pavir.J573100, Pavir.2KG461600, Pavir.7NG420700, Pavir.2KG534600, Pavir.6NG066400,
Pavir.5KG603500, Pavir.4KG194500, Pavir.1NG162100, Pavir.1NG050900, Pavir.4NG240200, Pavir.7NG202500, Pavir.5KG252000, Pavir.2KG421800, Pavir.8KG064400, Pavir.3NG030000, Pavir.8NG017700, Pavir.1KG262400, Pavir.5KG284900, Pavir.9KG296400, Pavir.J220700, Pavir.7NG081300, Pavir.4KG079300, Pavir.5KG380900, Pavir.1KG380500, Pavir.5KG154000, Pavir.8NG125200, Pavir.2KG515900, Pavir.J373400, Pavir.7KG236500, Pavir.1NG289900,
Pavir.6NG038500, Pavir.1NG215000, Pavir.5KG139000, Pavir.1KG084200, Pavir.5KG474300, Pavir.1NG052400, Pavir.4KG007600, Pavir.3KG149300, Pavir.2NG187900, Pavir.8NG104700, Pavir.7KG354100, Pavir.9NG344100, Pavir.3KG004400, Pavir.8NG266400, Pavir.4NG184000, Pavir.8KG160400, Pavir.3KG317200, Pavir.4KG196300, Pavir.4KG056300, Pavir.J128100, Pavir.2NG185100, Pavir.5NG226300, Pavir.6NG180600, Pavir.8KG268300, Pavir.7KG120600,
Pavir.1NG214800, Pavir.6KG043500, Pavir.3KG457200, Pavir.4NG078800, Pavir.3KG456000, Pavir.7NG186600, Pavir.5NG375600, Pavir.1NG192800, Pavir.5NG549800, Pavir.6NG115200, Pavir.3KG159900, Pavir.7KG412200, Pavir.2NG462400, Pavir.5NG393700, Pavir.5KG054100, Pavir.9NG008700, Pavir.J273200, Pavir.2NG067500, Pavir.9NG170200, Pavir.1NG397100, Pavir.1NG091200, Pavir.5NG149900, Pavir.9NG131300, Pavir.1KG488600, Pavir.J269100,
Pavir.5KG120600, Pavir.2NG239900, Pavir.5KG443600, Pavir.5NG327700, Pavir.4NG286300, Pavir.1NG040100, Pavir.1NG166400, Pavir.2KG557600, Pavir.4KG013000, Pavir.4NG031000, Pavir.9KG539700, Pavir.6NG203200, Pavir.6KG249900, Pavir.2NG078000, Pavir.5KG165700, Pavir.1NG161000, Pavir.5KG669400, Pavir.5KG011100, Pavir.J335600, Pavir.1KG502400, Pavir.1KG119800, Pavir.9NG825100, Pavir.4NG076900, Pavir.6KG323100, Pavir.8NG117500,
Pavir.9NG846200, Pavir.9KG236500, Pavir.1KG326700, Pavir.J179700, Pavir.1NG025200, Pavir.9NG681000, Pavir.2KG215200, Pavir.9NG124600, Pavir.8KG217900, Pavir.3KG353900, Pavir.2KG451800, Pavir.5KG728500, Pavir.3KG222300, Pavir.6KG368400, Pavir.6NG181600, Pavir.6KG187400, Pavir.J749200, Pavir.5KG285900, Pavir.5NG084900, Pavir.J154600, Pavir.1KG233500, Pavir.6KG286700, Pavir.1KG536200, Pavir.6KG014600, Pavir.9NG034400,
Pavir.9NG445500, Pavir.3KG168100, Pavir.5NG293500, Pavir.6KG405800, Pavir.1KG429300, Pavir.4KG019500, Pavir.5NG368600, Pavir.J690900, Pavir.9KG106700, Pavir.J575500, Pavir.2NG177400, Pavir.7NG394700, Pavir.4NG035300, Pavir.2KG437100, Pavir.5KG537300, Pavir.4KG171400, Pavir.7NG121600, Pavir.1KG107500, Pavir.5NG063800, Pavir.1KG200600, Pavir.2NG188300, Pavir.8KG022200, Pavir.7NG321500, Pavir.6NG072600, Pavir.7KG301700,
Pavir.3KG026300, Pavir.5NG297700, Pavir.5NG612700, Pavir.5NG588000, Pavir.3NG299400, Pavir.3NG141600, Pavir.2NG276000, Pavir.7KG271300, Pavir.3KG543800, Pavir.9NG132500, Pavir.4KG213200, Pavir.3KG144200, Pavir.2NG008300, Pavir.1KG029300, Pavir.9KG163300, Pavir.4KG144400, Pavir.5KG555300, Pavir.9KG154100, Pavir.5NG126500, Pavir.2KG408600, Pavir.5NG541000, Pavir.8KG259900, Pavir.1NG220800, Pavir.J086800, Pavir.5KG644800,
Pavir.2NG103000, Pavir.2KG360800, Pavir.1KG549000, Pavir.J474900, Pavir.2KG125600, Pavir.3KG376300, Pavir.3KG423500, Pavir.2NG213600, Pavir.2NG051700, Pavir.6NG251600, Pavir.2KG234800, Pavir.1KG248600, Pavir.J548900, Pavir.7KG012600, Pavir.5KG537900, Pavir.3KG494300, Pavir.2NG469600, Pavir.1KG479800, Pavir.7KG371900, Pavir.6KG001400, Pavir.8KG031800, Pavir.3NG214800, Pavir.J317700, Pavir.1NG349400, Pavir.2NG375900,
Pavir.7NG053400, Pavir.5KG105200, Pavir.6NG341600, Pavir.1KG468900, Pavir.1KG182200, Pavir.2KG164200, Pavir.9KG571400, Pavir.8NG207500, Pavir.J038900, Pavir.J581600, Pavir.5KG542300, Pavir.5NG464900, Pavir.7NG071900, Pavir.1KG166500, Pavir.8KG100400, Pavir.9KG549800, Pavir.9NG185400, Pavir.J466200, Pavir.7NG410300, Pavir.3KG100400, Pavir.J650300, Pavir.9KG478300, Pavir.6NG052600, Pavir.6NG244000, Pavir.J111200,
Pavir.6NG106900, Pavir.1NG116800, Pavir.3KG561600, Pavir.3NG310200, Pavir.6KG186800, Pavir.7NG066100, Pavir.4KG224000, Pavir.5KG211700, Pavir.9NG509600, Pavir.7NG262800, Pavir.9KG265100, Pavir.5KG604500, Pavir.7KG111300, Pavir.7NG389500, Pavir.9KG418000, Pavir.9KG642200, Pavir.2NG211300, Pavir.1NG239100, Pavir.5NG229200, Pavir.J005600, Pavir.9NG063900, Pavir.9NG491800, Pavir.3NG015400, Pavir.7NG315900, Pavir.1NG005800,
Pavir.1NG311300, Pavir.7NG424400, Pavir.4KG158300, Pavir.4KG411000, Pavir.4KG201700, Pavir.9NG191000, Pavir.7NG013100, Pavir.2NG590900, Pavir.2NG072300, Pavir.9NG803000, Pavir.3NG286600, Pavir.6KG248900, Pavir.6NG077400, Pavir.9KG637600, Pavir.9KG523000, Pavir.3KG032100, Pavir.2NG458300, Pavir.5NG331500, Pavir.8NG083800, Pavir.2KG124900, Pavir.7NG337800, Pavir.2NG178500, Pavir.9NG099400, Pavir.3KG157100, Pavir.6NG356100,
Pavir.3KG125700, Pavir.2NG315800, Pavir.4KG369900, Pavir.4NG166100, Pavir.9NG011200, Pavir.1KG194600, Pavir.4KG303300, Pavir.9KG629300, Pavir.9NG637100, Pavir.1KG558100, Pavir.6NG199900, Pavir.1NG263200, Pavir.3KG538700, Pavir.6NG265300, Pavir.5NG387200, Pavir.5KG085200, Pavir.9KG629800, Pavir.7KG131000, Pavir.8NG041000, Pavir.2KG379000, Pavir.5KG411900, Pavir.9NG771600, Pavir.9NG270200, Pavir.6KG176300, Pavir.4KG344900,
Pavir.2NG125300, Pavir.7KG299100, Pavir.1KG334300, Pavir.2KG101900, Pavir.J168100, Pavir.3KG319300, Pavir.6NG090000, Pavir.1KG199700, Pavir.4KG180100, Pavir.5NG545500, Pavir.7NG255200, Pavir.3KG512500, Pavir.9KG044700, Pavir.J031700, Pavir.2KG153300, Pavir.5KG645000, Pavir.9NG779200, Pavir.9NG555300, Pavir.2KG464400, Pavir.6NG093800, Pavir.2KG418100, Pavir.9NG642700, Pavir.8NG006200, Pavir.8NG116900, Pavir.3KG217600,
Pavir.5KG049300, Pavir.8KG038700, Pavir.5NG273100, Pavir.4NG248300, Pavir.1KG399200, Pavir.J331700, Pavir.6KG182500, Pavir.9KG366100, Pavir.9KG291100, Pavir.3NG304700, Pavir.4NG089200, Pavir.2NG391700, Pavir.2NG046100, Pavir.4KG091300, Pavir.4NG267600, Pavir.9NG050500, Pavir.2NG179600, Pavir.1NG468800, Pavir.7KG381500, Pavir.7KG149200, Pavir.7NG082600, Pavir.5NG331700, Pavir.7KG332000, Pavir.7NG225200, Pavir.8KG006300,
Pavir.5KG179000, Pavir.J014000, Pavir.6KG342900, Pavir.9NG072300, Pavir.2NG378300, Pavir.2KG265900, Pavir.6NG001700, Pavir.4KG320100, Pavir.6NG253500, Pavir.4NG034100, Pavir.9NG012100, Pavir.3NG141100, Pavir.5KG695900, Pavir.2KG512200, Pavir.9KG619800, Pavir.3KG321200, Pavir.2KG192300, Pavir.2KG061800, Pavir.4KG193200, Pavir.2KG559600, Pavir.5KG057400, Pavir.5KG759900, Pavir.1KG309300, Pavir.2KG308800, Pavir.2NG137500,
Pavir.5KG295200, Pavir.7NG120100, Pavir.5NG425900, Pavir.2KG127700, Pavir.J213500, Pavir.4NG204900, Pavir.6KG243700, Pavir.4KG146700, Pavir.9KG458700, Pavir.1NG269500, Pavir.7KG176400, Pavir.1NG492700, Pavir.5NG610300, Pavir.5KG585300, Pavir.7KG045100, Pavir.7NG011600, Pavir.J134200, Pavir.2NG321800, Pavir.2KG453400, Pavir.6KG095900, Pavir.2KG494500, Pavir.8KG156000, Pavir.8NG114200, Pavir.5NG511300, Pavir.2KG502100,
Pavir.3NG053400, Pavir.7NG224300, Pavir.9KG408600, Pavir.6KG379400, Pavir.3KG532400, Pavir.5NG245100, Pavir.7NG403300, Pavir.1KG301900, Pavir.8KG226800, Pavir.2KG437400, Pavir.J156400, Pavir.5NG518600, Pavir.6KG212700, Pavir.6NG030400, Pavir.6KG004600, Pavir.1KG276300, Pavir.7KG017300, Pavir.2KG484100, Pavir.3NG116300, Pavir.9NG272200, Pavir.9NG852700, Pavir.2NG149300, Pavir.J483900, Pavir.1NG194400, Pavir.5KG193900,
Pavir.3KG084600, Pavir.5KG032000, Pavir.5KG705200, Pavir.9NG658900, Pavir.6KG210500, Pavir.J061800, Pavir.6KG415200, Pavir.5KG242300, Pavir.4KG317600, Pavir.J753200, Pavir.3KG090100, Pavir.9KG405900, Pavir.5KG055400, Pavir.2KG200500, Pavir.8KG333900, Pavir.1NG103100, Pavir.8NG346600, Pavir.4KG033800, Pavir.8NG117100, Pavir.4NG060500, Pavir.2NG254400, Pavir.9KG010400, Pavir.2NG548200, Pavir.4KG218200, Pavir.5KG069900,
Pavir.6KG280000, Pavir.7KG264100, Pavir.4NG240500, Pavir.9NG571100, Pavir.5NG084600, Pavir.5KG188500, Pavir.8KG169700, Pavir.4NG084800, Pavir.9NG811000, Pavir.6NG038700, Pavir.6NG302400, Pavir.4NG268100, Pavir.2KG160500, Pavir.9KG130700, Pavir.5NG030200, Pavir.2KG172900, Pavir.J787300, Pavir.J017000, Pavir.9KG001500, Pavir.7KG076200, Pavir.7KG018200, Pavir.5NG154900, Pavir.5KG553000, Pavir.9NG785000, Pavir.5NG129500,
Pavir.6NG141000, Pavir.5KG702500, Pavir.8KG222400, Pavir.7NG009900, Pavir.J213700, Pavir.7NG193100, Pavir.9NG083500, Pavir.5NG418200, Pavir.3KG524200, Pavir.1NG051600, Pavir.5KG023600, Pavir.9NG641500, Pavir.4NG002500, Pavir.7KG083900, Pavir.7NG005600, Pavir.2KG067700, Pavir.3KG397700, Pavir.5NG366500, Pavir.4NG112700, Pavir.9NG579900, Pavir.1KG156200, Pavir.9KG519300, Pavir.4NG114300, Pavir.2NG285900, Pavir.4KG100800,
Pavir.9KG189800, Pavir.9KG244400, Pavir.J275600, Pavir.3KG056700, Pavir.6KG191700, Pavir.1KG507600, Pavir.2NG295700, Pavir.1KG287100, Pavir.1NG380100, Pavir.2KG229000, Pavir.1NG333700, Pavir.8NG304800, Pavir.3KG262400, Pavir.2NG294300, Pavir.9KG214300, Pavir.4KG394800, Pavir.7NG136300, Pavir.5KG496300, Pavir.5KG662100, Pavir.2KG262000, Pavir.1NG064800, Pavir.6KG299000, Pavir.4KG093200, Pavir.9NG837700, Pavir.8NG093100,
Pavir.5KG515800, Pavir.8NG050300, Pavir.1KG432000, Pavir.9KG369600, Pavir.8NG101100, Pavir.J719900, Pavir.9NG151500, Pavir.9NG466100, Pavir.2NG119600, Pavir.6KG031800, Pavir.J697800, Pavir.1KG039300, Pavir.9KG078100, Pavir.6KG132100, Pavir.6KG371800, Pavir.J733000, Pavir.9KG425600, Pavir.2NG522400, Pavir.9NG736400, Pavir.1NG067400, Pavir.4NG332000, Pavir.1NG303800, Pavir.2KG132000, Pavir.8KG307300, Pavir.9NG507800,
Pavir.1KG379500, Pavir.9NG308400, Pavir.J284500, Pavir.1KG042800, Pavir.7NG138000, Pavir.1NG322500, Pavir.1KG496800, Pavir.6NG226900, Pavir.5KG663800, Pavir.1KG340800, Pavir.2NG070700, Pavir.7KG386300, Pavir.2NG506400, Pavir.3NG111400, Pavir.1KG246900, Pavir.2NG528300, Pavir.J241600, Pavir.9NG761200, Pavir.4KG184800, Pavir.2KG073100, Pavir.5KG151100, Pavir.8KG031500, Pavir.8KG312300, Pavir.4KG397700, Pavir.6KG210400,
Pavir.9NG311100, Pavir.4NG256100, Pavir.5KG285100, Pavir.9NG259400, Pavir.2KG014000, Pavir.J791000, Pavir.9KG552400, Pavir.J533000, Pavir.3KG498800, Pavir.5NG022400, Pavir.5KG493000, Pavir.2KG068500, Pavir.2NG542900, Pavir.J452000, Pavir.J757900, Pavir.9NG338500, Pavir.3NG235600, Pavir.8KG291500, Pavir.5KG186700, Pavir.9NG424700, Pavir.1KG036200, Pavir.4KG035300, Pavir.9KG319600, Pavir.7NG237400, Pavir.5NG416900,
Pavir.2NG419700, Pavir.1KG263200, Pavir.2KG578600, Pavir.7NG231100, Pavir.7KG038000, Pavir.8NG259700, Pavir.3KG409200, Pavir.3KG184900, Pavir.9NG044300, Pavir.9NG415800, Pavir.1KG171100, Pavir.9KG433100, Pavir.5NG092800, Pavir.3NG178800, Pavir.1NG513800, Pavir.9KG410200, Pavir.9KG544900, Pavir.2KG003300, Pavir.3KG214200, Pavir.6NG280100, Pavir.6NG280700, Pavir.J755700, Pavir.7NG180800, Pavir.9KG314900, Pavir.2KG237800,
Pavir.6KG102100, Pavir.3NG310500, Pavir.3KG537500, Pavir.8KG215200, Pavir.6KG355600, Pavir.9NG649300, Pavir.9NG668200, Pavir.7KG249500, Pavir.3KG392900, Pavir.3KG396900, Pavir.5NG254300, Pavir.8KG130300, Pavir.5NG151400, Pavir.5KG654300, Pavir.5KG143200, Pavir.7NG099400, Pavir.1KG302500, Pavir.6KG358700, Pavir.8NG188400, Pavir.8NG179000, Pavir.4NG212200, Pavir.J015600, Pavir.9NG003800, Pavir.4KG375100, Pavir.1KG012700,
Pavir.2KG109400, Pavir.2NG187400, Pavir.3NG133300, Pavir.3KG309800, Pavir.8KG320100, Pavir.J288400, Pavir.3KG119400, Pavir.1KG027100, Pavir.5NG460100, Pavir.9NG833800, Pavir.9NG412900, Pavir.8NG036400, Pavir.J442000, Pavir.8KG322500, Pavir.9KG013500, Pavir.4NG175700, Pavir.5KG052000, Pavir.2NG107900, Pavir.2NG244800, Pavir.7NG247200, Pavir.7NG253600, Pavir.7KG143700, Pavir.J132700, Pavir.8KG218700, Pavir.4KG336200,
Pavir.6KG237100, Pavir.1KG333800, Pavir.2NG103100, Pavir.1NG379200, Pavir.1KG539900, Pavir.7NG166900, Pavir.3KG319100, Pavir.2NG034500, Pavir.3KG363300, Pavir.7KG211400, Pavir.1KG317700, Pavir.9NG464500, Pavir.3KG139700, Pavir.1NG013000, Pavir.3NG050400, Pavir.6NG118500, Pavir.1NG046300, Pavir.3KG199400, Pavir.8KG079100, Pavir.3NG226800, Pavir.1NG113900, Pavir.7NG279100, Pavir.3KG131500, Pavir.J666000, Pavir.2NG436700,
Pavir.9KG243900, Pavir.4KG096500, Pavir.8NG311400, Pavir.5NG108700, Pavir.1KG310000, Pavir.J142100, Pavir.4KG107200, Pavir.3NG260900, Pavir.2NG210600, Pavir.9NG081600, Pavir.1NG114500, Pavir.2NG634500, Pavir.2KG509600, Pavir.9KG398000, Pavir.3KG448400, Pavir.4KG125500, Pavir.2KG135400, Pavir.5NG618800, Pavir.8NG234800, Pavir.6NG094000, Pavir.J585000, Pavir.9KG429200, Pavir.7NG209400, Pavir.9NG771900, Pavir.7KG011600,
Pavir.8KG235600, Pavir.3KG411100, Pavir.9KG145100, Pavir.5NG611700, Pavir.J448200, Pavir.6NG024600, Pavir.1KG330300, Pavir.J199300, Pavir.8KG095100, Pavir.1KG176900, Pavir.4KG063000, Pavir.7NG097100, Pavir.5NG387100, Pavir.5KG728900, Pavir.J090700, Pavir.1NG194000, Pavir.J451500, Pavir.9KG115800, Pavir.2KG310300, Pavir.6KG134100, Pavir.5NG156300, Pavir.5KG671000, Pavir.J678700, Pavir.2NG511100, Pavir.8NG019900,
Pavir.6KG175800, Pavir.3NG112600, Pavir.J639000, Pavir.6NG119800, Pavir.9NG359700, Pavir.7NG351200, Pavir.6NG105700, Pavir.6KG192700, Pavir.6NG103200, Pavir.2NG566300, Pavir.J519200, Pavir.7NG066600, Pavir.5KG545900, Pavir.1NG144900, Pavir.5NG575200, Pavir.4NG233900, Pavir.3KG558900, Pavir.5KG492800, Pavir.2KG475100, Pavir.5NG354500, Pavir.J733800, Pavir.2NG239000, Pavir.J769900, Pavir.8KG312800, Pavir.9NG001600,
Pavir.5NG375100, Pavir.6KG249000, Pavir.9NG238100, Pavir.9KG008800, Pavir.3KG111000, Pavir.8NG264700, Pavir.6NG351500, Pavir.8NG169400, Pavir.1KG124800, Pavir.J742400, Pavir.4KG222600, Pavir.7NG058000, Pavir.3NG059100, Pavir.J379200, Pavir.6NG296600, Pavir.5KG154600, Pavir.3NG288700, Pavir.1KG064100, Pavir.2KG461400, Pavir.3KG486600, Pavir.7NG363300, Pavir.2KG369000, Pavir.2NG412100, Pavir.5KG644500, Pavir.3KG138600,
Pavir.2KG268700, Pavir.8NG309200, Pavir.9KG522700, Pavir.2NG024700, Pavir.9NG156300, Pavir.1KG128400, Pavir.9KG139600, Pavir.7NG114600, Pavir.5NG138800, Pavir.5KG507200, Pavir.4KG395000, Pavir.6NG004300, Pavir.8NG308200, Pavir.7KG326600, Pavir.9NG012900, Pavir.7KG264900, Pavir.6KG351200, Pavir.6NG240600, Pavir.7KG352800, Pavir.J011800, Pavir.5NG349200, Pavir.8NG268300, Pavir.7KG197500, Pavir.9NG340100, Pavir.6KG018000,
Pavir.4NG314100, Pavir.7NG386000, Pavir.J668800, Pavir.4KG027800, Pavir.5NG507200, Pavir.1NG523900, Pavir.2NG486100, Pavir.8KG180500, Pavir.9KG155200, Pavir.2NG504200, Pavir.5KG535500, Pavir.8KG304100, Pavir.8KG210500, Pavir.2NG139700, Pavir.2NG220500, Pavir.9KG501100, Pavir.5KG188000, Pavir.3KG322600, Pavir.6KG354900, Pavir.1KG377500, Pavir.4NG267400, Pavir.2NG079400, Pavir.9NG527700, Pavir.2KG247800, Pavir.9NG468400,
Pavir.2NG171200, Pavir.9NG548900, Pavir.8KG212800, Pavir.J430900, Pavir.4KG385600, Pavir.9NG418400, Pavir.4NG297900, Pavir.4KG204700, Pavir.4NG333600, Pavir.9NG018800, Pavir.9KG036000, Pavir.2KG524100, Pavir.6NG125300, Pavir.2KG014400, Pavir.9KG311300, Pavir.1NG031400, Pavir.2NG475600, Pavir.8KG055400, Pavir.5NG043300, Pavir.2KG055100, Pavir.3KG555800, Pavir.2KG363300, Pavir.1KG401400, Pavir.J064500, Pavir.3KG001000,
Pavir.2NG504100, Pavir.5KG652100, Pavir.8KG049100, Pavir.7KG432100, Pavir.3NG180700, Pavir.7NG114200, Pavir.9KG279700, Pavir.7NG336300, Pavir.6NG097200, Pavir.5NG184200, Pavir.1KG188500, Pavir.5KG215300, Pavir.5NG351600, Pavir.1NG356600, Pavir.1KG168500, Pavir.J172300, Pavir.6KG281000, Pavir.J293300, Pavir.J393600, Pavir.9KG589800, Pavir.1NG385400, Pavir.9NG670800, Pavir.J666100, Pavir.J038100, Pavir.3KG270100,
Pavir.9NG121800, Pavir.8KG196200, Pavir.5KG437100, Pavir.7KG201300, Pavir.5NG294700, Pavir.1KG045700, Pavir.3NG208700, Pavir.9KG266800, Pavir.9NG050400, Pavir.3KG499000, Pavir.1NG395500, Pavir.3KG134400, Pavir.2NG612800, Pavir.4KG092900, Pavir.J210500, Pavir.1NG051800, Pavir.6KG104500, Pavir.J046300, Pavir.2NG008500, Pavir.5KG265500, Pavir.9NG000700, Pavir.1KG399000, Pavir.1NG441400, Pavir.4NG037000, Pavir.8NG207100,
Pavir.7KG055100, Pavir.7KG265000, Pavir.9KG181700, Pavir.5KG626600, Pavir.7KG364700, Pavir.5NG237500, Pavir.J064800, Pavir.1KG546800, Pavir.4KG213700, Pavir.2NG325500, Pavir.8NG167400, Pavir.9KG326400, Pavir.3NG282300, Pavir.2KG245000, Pavir.7NG246700, Pavir.3KG069700, Pavir.2NG595500, Pavir.3NG105000, Pavir.2NG033500, Pavir.3KG434600, Pavir.6KG337500, Pavir.4NG122300, Pavir.9NG695900, Pavir.1KG536100, Pavir.2NG189700,
Pavir.6KG241000, Pavir.9NG254500, Pavir.7KG202900, Pavir.5NG615300, Pavir.7NG379600, Pavir.6NG068100, Pavir.7KG332700, Pavir.7KG134800, Pavir.5KG570700, Pavir.2NG424900, Pavir.5KG516100, Pavir.2KG497500, Pavir.1NG065900, Pavir.1NG475000, Pavir.6KG069200, Pavir.5KG175800, Pavir.9NG019500, Pavir.1NG188800, Pavir.J672900, Pavir.3KG456400, Pavir.3NG152600, Pavir.J094400, Pavir.9KG026900, Pavir.3KG529900, Pavir.9NG122300,
Pavir.2KG498500, Pavir.5KG781200, Pavir.1NG469000, Pavir.1NG395400, Pavir.1KG272700, Pavir.1NG219500, Pavir.4KG387400, Pavir.7NG202400, Pavir.6KG137000, Pavir.5NG309600, Pavir.5NG623100, Pavir.9KG135300, Pavir.6KG239700, Pavir.1KG393300, Pavir.9KG244600, Pavir.8KG077200, Pavir.5KG499900, Pavir.1NG289600, Pavir.J098400, Pavir.6NG273800, Pavir.6NG002000, Pavir.2KG338900, Pavir.2KG178400, Pavir.5KG542700, Pavir.2NG567200,
Pavir.3KG258300, Pavir.1NG258600, Pavir.7KG232200, Pavir.3NG059300, Pavir.8KG221100, Pavir.8KG180800, Pavir.5KG241900, Pavir.5KG097900, Pavir.5NG496200, Pavir.5KG764700, Pavir.7KG083500, Pavir.6KG310200, Pavir.8NG245400, Pavir.1KG541000, Pavir.4KG253200, Pavir.4NG124800, Pavir.1KG532600, Pavir.4NG020300, Pavir.9KG251400, Pavir.4KG025100, Pavir.2NG206200, Pavir.4KG356100, Pavir.9NG081200, Pavir.9KG339200, Pavir.6NG231300,
Pavir.4NG149400, Pavir.6KG308400, Pavir.J206200, Pavir.7KG376200, Pavir.1NG289000, Pavir.3NG248400, Pavir.8KG373300, Pavir.3KG461300, Pavir.4NG051800, Pavir.9NG505100, Pavir.J202500, Pavir.9NG733500, Pavir.9NG151600, Pavir.6NG124400, Pavir.3NG115700, Pavir.6KG090000, Pavir.7NG028200, Pavir.3KG453500, Pavir.1NG047700, Pavir.1KG146400, Pavir.4KG354800, Pavir.4KG407300, Pavir.J370900, Pavir.3KG503200, Pavir.9NG470200,
Pavir.5KG656500, Pavir.6NG045800, Pavir.7NG283300, Pavir.5KG423100, Pavir.2NG551900, Pavir.3KG364000, Pavir.3NG063500, Pavir.1KG292200, Pavir.9NG719500, Pavir.1KG227800, Pavir.2NG238400, Pavir.2NG280800, Pavir.4KG193600, Pavir.5NG630500, Pavir.6NG109700, Pavir.3KG211400, Pavir.9NG214200, Pavir.2KG538300, Pavir.7NG274700, Pavir.9KG038400, Pavir.6NG072400, Pavir.1KG138600, Pavir.1NG516000, Pavir.5KG711200, Pavir.5KG249800,
Pavir.J233400, Pavir.1KG317600, Pavir.7KG366400, Pavir.9KG418600, Pavir.3KG092000, Pavir.2NG623100, Pavir.5KG627500, Pavir.5KG564500, Pavir.4KG017400, Pavir.9NG189800, Pavir.7NG392700, Pavir.1KG551000, Pavir.1KG245300, Pavir.9NG501700, Pavir.6NG040100, Pavir.3KG156000, Pavir.9KG125300, Pavir.9NG141600, Pavir.5NG486700, Pavir.J303900, Pavir.6KG365300, Pavir.7NG424100, Pavir.5KG667600, Pavir.5NG102500, Pavir.7KG021000
